UTP and CTP dephosphorylation II in Fistulifera solaris
Subsystem of phaeogem Fistulifera solaris, a genome-scale metabolic model of Fistulifera solaris. It holds 3 reactions and 7 genes.

- ATP + UTP + L-glutamine + H2O -> 2 H+ + ADP + phosphate + CTP + L-glutamate in the cytosol. CTP synthase, encoded by FisN_15Lh179 and FisN_15Hh179.
- 2 H2O + CTP -> 2 H+ + 2 phosphate + CMP in the cytosol. apyrase, encoded by (FisN_5Hh008 and FisN_5Lh008) or (FisN_5Lh327) or (FisN_7Lh001) or (FisN_7Hh001).
- 2 H2O + UTP -> 2 H+ + 2 phosphate + UMP in the cytosol. apyrase, encoded by (FisN_5Hh008 and FisN_5Lh008) or (FisN_5Lh327) or (FisN_7Lh001) or (FisN_7Hh001).